Lysosome - Dyadobacter chenwenxiniae
KEGG pathway dcn04142
Organism: Dyadobacter chenwenxiniae (Prokaryotes > Bacteria > Bacteroidota > Dyadobacter)
Genes are placed on KEGG's reference pathway by orthology. The organism may not use every step.
Class: Cellular Processes > Transport and catabolism

Genes:
- MUK70_27010: formylglycine-generating enzyme family protein [K13444; EC 1.8.3.7]
- MUK70_03830: alpha-N-acetylglucosaminidase [K01205; EC 3.2.1.50]
- MUK70_29965: beta-galactosidase [K01195; EC 3.2.1.31]
- MUK70_09710: alpha-L-fucosidase [K01206; EC 3.2.1.51]
- MUK70_30040: alpha-L-fucosidase [K01206; EC 3.2.1.51]
- MUK70_30055: alpha-L-fucosidase [K01206; EC 3.2.1.51]
- MUK70_20510: carbohydate-binding domain-containing protein [K12373; EC 3.2.1.52]
- MUK70_30060: N(4)-(beta-N-acetylglucosaminyl)-L-asparaginase [K01444; EC 3.5.1.26]
